Glycolysis in Labedella phragmitis

Class: Carbohydrate degradation. Proteins placed by automatic annotation (unreviewed entries).

Sub-pathway: D-glyceraldehyde 3-phosphate and glycerone phosphate from D-glucose
Step 2 of 4: glucose-6-phosphate isomerase (EC 5.3.1.9). Genes: ELQ90_10635 (A0A3S4DE88), pgi (ELQ90_06595, A0A444PVE1)
  alpha-D-glucose 6-phosphate = beta-D-fructose 6-phosphate [RHEA:11816]
Step 3 of 4: 6-phosphofructokinase (EC 2.7.1.11). Genes: pfkA (ELQ90_13880, A0A444PQ18)
  beta-D-fructose 6-phosphate + ATP = beta-D-fructose 1,6-bisphosphate + ADP + H(+) [RHEA:16109]
Step 4 of 4: fructose-bisphosphate aldolase (EC 4.1.2.13). Genes: ELQ90_12895 (A0A3S4DDY8)
  beta-D-fructose 1,6-bisphosphate = D-glyceraldehyde 3-phosphate + dihydroxyacetone phosphate [RHEA:14729]

Sub-pathway: D-glyceraldehyde 3-phosphate from glycerone phosphate
Step 1 of 1: triose-phosphate isomerase (EC 5.3.1.1). Genes: tpiA (ELQ90_06565, A0A444PV53)
  D-glyceraldehyde 3-phosphate = dihydroxyacetone phosphate [RHEA:18585]

Sub-pathway: pyruvate from D-glyceraldehyde 3-phosphate
Step 2 of 5: phosphoglycerate kinase (EC 2.7.2.3). Genes: pgk (ELQ90_06560, A0A3S4DHH9)
  (2R)-3-phosphoglycerate + ATP = (2R)-3-phospho-glyceroyl phosphate + ADP [RHEA:14801]
Step 3 of 5: phosphoglycerate mutase (2,3-diphosphoglycerate-dependent) (EC 5.4.2.11); phosphoglycerate mutase (2,3-diphosphoglycerate-independent) (EC 5.4.2.12). Genes: gpmA (ELQ90_10860, A0A444PRK9)
  (2R)-2-phosphoglycerate = (2R)-3-phosphoglycerate [RHEA:15901]
Step 4 of 5: phosphopyruvate hydratase (EC 4.2.1.11). Genes: eno (ELQ90_12740, A0A444PQR9)
  (2R)-2-phosphoglycerate = phosphoenolpyruvate + H2O [RHEA:10164]
Step 5 of 5: pyruvate kinase (EC 2.7.1.40). Genes: pyk (ELQ90_06465, A0A3S3Z9F5)
  pyruvate + ATP = phosphoenolpyruvate + ADP + H(+) [RHEA:18157]
